RNA processing > organelle machinery > RNA modification > C-to-U RNA editing > PPR-type RNA editing factor activities > RNA editing factor (MEF29)
Triticum dicoccoides, MapMan bin assignment (PLAZA 5.0)

Identifier: 16.11.3.3.4.22
Parent bin: RNA processing > organelle machinery > RNA modification > C-to-U RNA editing > PPR-type RNA editing factor activities

Genes assigned to this bin (2):
- TRIDC7BG007930
- TRIDC7AG018480
